Pathway: Biotin metabolism - Porphyromonas endodontalis
KEGG pathway pend00780
Organism: Porphyromonas endodontalis (Prokaryotes > Bacteria > Bacteroidota > Porphyromonas)
Genes are placed on KEGG's reference pathway by orthology. The organism may not use every step.
Class: Metabolism > Metabolism of cofactors and vitamins

Biotin (vitamin H or vitamin B7) is the essential cofactor of biotin-dependent carboxylases, such as pyruvate carboxylase and acetyl-CoA carboxylase. Mammals cannot synthesize biotin, while in bacteria, fungi, and plants it is synthesized from pimelate thioester through different pathways. In E. coli and many organisms, pimelate thioester is derived from malonyl-ACP. The pathway starts with the methylation to malonyl-ACP methyl ester, followed by the fatty acid chain elongation cycle to form pimeloyl-ACP methyl ester, which is then demethylated to form pimeloyl-ACP. Pimeloyl-ACP is converted to biotin through the final four steps in the biotin bicyclic ring assembly, which are conserved among biotin-producing organisms. In B. subtilis, biotin is derived from pimeloyl-ACP formed by oxidative cleavage of long-chain acyl-ACPs. Some bacteria synthesize biotin from pimeloyl-CoA derived from pimelate. Biotin is covalently attached to biotin-dependent carboxylase by biotin protein ligase, also known as holocarboxylase synthase in mammals, to form an active holocarboxylase. After degradation of the biotinylated carboxylase into biocytin, it is further degraded by biotinidase to release free biotin, which is recycled in holocarboxylase synthesis. Biotin is catabolized by beta-oxidation of the valeric acid side chain or oxidation of sulfur in the heterocyclic ring.

Pimeloyl-ACP biosynthesis, BioC-BioH pathway, malonyl-ACP => pimeloyl-ACP (module M00572, partly present):
1) Malonyl-[acyl-carrier protein] => Malonyl-[acp] methyl ester. S-Adenosyl-L-methionine + Malonyl-[acyl-carrier protein] <=> S-Adenosyl-L-homocysteine + Malonyl-[acp] methyl ester (R09543, EC 2.1.1.197). Catalysed by malonyl-CoA O-methyltransferase: bioC (LA319_07235).
2) Malonyl-[acp] methyl ester => 3-Ketoglutaryl-[acp] methyl ester. Malonyl-[acp] methyl ester + Malonyl-[acyl-carrier protein] <=> 3-Ketoglutaryl-[acp] methyl ester + CO2 + Acyl-carrier protein (R10115, EC 2.3.1.179). Catalysed by 3-oxoacyl-[acyl-carrier-protein] synthase II: fabF (LA319_03975).
3) 3-Ketoglutaryl-[acp] methyl ester => 3-Hydroxyglutaryl-[acp] methyl ester. 3-Ketoglutaryl-[acp] methyl ester + NADPH + H+ <=> 3-Hydroxyglutaryl-[acp] methyl ester + NADP+ (R10116, EC 1.1.1.100). Catalysed by 3-oxoacyl-[acyl-carrier protein] reductase: fabG (LA319_02670).
4) 3-Hydroxyglutaryl-[acp] methyl ester => Enoylglutaryl-[acp] methyl ester. Reaction R10117. No gene is listed for this step.
5) Enoylglutaryl-[acp] methyl ester => Glutaryl-[acp] methyl ester. Reaction R10118. No gene is listed for this step.
6) Glutaryl-[acp] methyl ester => 3-Ketopimeloyl-[acp] methyl ester. Glutaryl-[acp] methyl ester + Malonyl-[acyl-carrier protein] <=> 3-Ketopimeloyl-[acp] methyl ester + CO2 + Acyl-carrier protein (R10119, EC 2.3.1.179). Catalysed by 3-oxoacyl-[acyl-carrier-protein] synthase II: fabF.
7) 3-Ketopimeloyl-[acp] methyl ester => 3-Hydroxypimeloyl-[acp] methyl ester. 3-Ketopimeloyl-[acp] methyl ester + NADPH + H+ <=> 3-Hydroxypimeloyl-[acp] methyl ester + NADP+ (R10120, EC 1.1.1.100). Catalysed by 3-oxoacyl-[acyl-carrier protein] reductase: fabG.
8) 3-Hydroxypimeloyl-[acp] methyl ester => Enoylpimeloyl-[acp] methyl ester. Reaction R10121. No gene is listed for this step.
9) Enoylpimeloyl-[acp] methyl ester => Pimeloyl-[acyl-carrier protein] methyl ester. Reaction R10122. No gene is listed for this step.
10) Pimeloyl-[acyl-carrier protein] methyl ester => Pimeloyl-[acyl-carrier protein]. Pimeloyl-[acyl-carrier protein] methyl ester + H2O <=> Pimeloyl-[acyl-carrier protein] + Methanol (R09725, EC 3.1.1.85). Catalysed by pimeloyl-[acyl-carrier protein] methyl ester esterase: LA319_07230.

Biotin biosynthesis, pimeloyl-ACP/CoA => biotin (module M00123, partly present):
1) Pimeloyl-[acyl-carrier protein] => 8-Amino-7-oxononanoate. Pimeloyl-[acyl-carrier protein] + L-Alanine <=> 8-Amino-7-oxononanoate + Acyl-carrier protein + CO2 (R10124, EC 2.3.1.47). Catalysed by 8-amino-7-oxononanoate synthase: LA319_03985, LA319_07225.
2) New starting compound: Pimeloyl-CoA => 8-Amino-7-oxononanoate. Pimeloyl-CoA + L-Alanine <=> 8-Amino-7-oxononanoate + CoA + CO2 (R03210, EC 2.3.1.47). Catalysed by 8-amino-7-oxononanoate synthase: LA319_03985, LA319_07225.
3) 8-Amino-7-oxononanoate => 7,8-Diaminononanoate. S-Adenosyl-L-methionine + 8-Amino-7-oxononanoate <=> S-Adenosyl-4-methylthio-2-oxobutanoate + 7,8-Diaminononanoate (R03231, EC 2.6.1.62). Catalysed by adenosylmethionine---8-amino-7-oxononanoate aminotransferase: bioA (LA319_02375).
4) 7,8-Diaminononanoate => Dethiobiotin. ATP + 7,8-Diaminononanoate + CO2 <=> ADP + Orthophosphate + Dethiobiotin (R03182, EC 6.3.3.3). Catalysed by dethiobiotin synthetase: bioD (LA319_01225).
5) Dethiobiotin => Biotin. Reaction R01078. No gene is listed for this step.

Further reactions:
8-Amino-7-(carboxyamino)nonanoate => Dethiobiotin. 8-Amino-7-(carboxyamino)nonanoate + ATP <=> Dethiobiotin + ADP + Orthophosphate (R12934, EC 6.3.3.3). Catalysed by dethiobiotin synthetase: bioD.
Biotin => Biotinyl-5'-AMP. ATP + Biotin <=> Diphosphate + Biotinyl-5'-AMP (R01074, EC 6.3.4.15). Catalysed by BirA family transcriptional regulator, biotin operon repressor / biotin---[acetyl-CoA-carboxylase] ligase: LA319_04005.
Biotinyl-5'-AMP => Holo-[carboxylase]. Biotinyl-5'-AMP + Apo-[carboxylase] <=> AMP + Holo-[carboxylase] (R05145, EC 6.3.4.15). Catalysed by BirA family transcriptional regulator, biotin operon repressor / biotin---[acetyl-CoA-carboxylase] ligase: LA319_04005.
